L-proline biosynthesis in Pluvianellus socialis

Class: Amino-acid biosynthesis. Proteins placed by automatic annotation (unreviewed entries).

Sub-pathway: L-glutamate 5-semialdehyde from L-glutamate
Step 2 of 2: glutamate-5-semialdehyde dehydrogenase (EC 1.2.1.41); glutamate 5-kinase (EC 2.7.2.11). Genes: Aldh18a1 (PLUSOC_R05537, A0A7L3CYF5)
  L-glutamate 5-semialdehyde + phosphate + NADP(+) = L-glutamyl 5-phosphate + NADPH + H(+) [RHEA:19541]
  L-glutamate + ATP = L-glutamyl 5-phosphate + ADP [RHEA:14877]

Sub-pathway: L-glutamate 5-semialdehyde from L-ornithine
Step 1 of 1: ornithine aminotransferase (EC 2.6.1.13). Genes: Oat (PLUSOC_R00962, A0A7L3DMD2)
  a 2-oxocarboxylate + L-ornithine = L-glutamate 5-semialdehyde + an L-alpha-amino acid [RHEA:13877]
  L-ornithine + 2-oxoglutarate = L-glutamate 5-semialdehyde + L-glutamate [RHEA:25160]

Sub-pathway: L-proline from L-glutamate 5-semialdehyde
Step 1 of 1: pyrroline-5-carboxylate reductase (EC 1.5.1.2). Genes: Pycr3 (PLUSOC_R07170, A0A7L3D4I1)
  L-proline + NAD(+) = (S)-1-pyrroline-5-carboxylate + NADH + 2 H(+) [RHEA:14105]
  L-proline + NADP(+) = (S)-1-pyrroline-5-carboxylate + NADPH + 2 H(+) [RHEA:14109]
Step 1 of 1: pyrroline-5-carboxylate reductase (EC 1.5.1.2). Genes: Pycr2 (PLUSOC_R11303, A0A7L3DF10)
  L-proline + NADP(+) = (S)-1-pyrroline-5-carboxylate + NADPH + 2 H(+) [RHEA:14109]
  L-proline + NAD(+) = (S)-1-pyrroline-5-carboxylate + NADH + 2 H(+) [RHEA:14105]
